L-threonine biosynthesis in Thermus arciformis

Class: Amino-acid biosynthesis. Proteins placed by automatic annotation (unreviewed entries).

Sub-pathway: L-threonine from L-aspartate
Step 1 of 5: aspartate kinase (EC 2.7.2.4). Genes: SAMN04488243_10542 (A0A1G7ECT6)
  L-aspartate + ATP = 4-phospho-L-aspartate + ADP [RHEA:23776]
Step 2 of 5: aspartate-semialdehyde dehydrogenase (EC 1.2.1.11). Genes: asd (SAMN04488243_10432, A0A1G7DZL2)
  L-aspartate 4-semialdehyde + phosphate + NADP(+) = 4-phospho-L-aspartate + NADPH + H(+) [RHEA:24284]
Step 3 of 5: homoserine dehydrogenase (EC 1.1.1.3). Genes: SAMN04488243_10672 (A0A1G7ESY8)
  L-homoserine + NADP(+) = L-aspartate 4-semialdehyde + NADPH + H(+) [RHEA:15761]
Step 4 of 5: homoserine kinase (EC 2.7.1.39). Genes: thrB (SAMN04488243_101164, A0A1G7CVM9)
  L-homoserine + ATP = O-phospho-L-homoserine + ADP + H(+) [RHEA:13985]
Step 5 of 5: threonine synthase (EC 4.2.3.1). Genes: SAMN04488243_10670 (A0A1G7ESS1)
  O-phospho-L-homoserine + H2O = L-threonine + phosphate [RHEA:10840]
